Streptomyces sp. 71268
======================

Carbohydrate-active enzymes of this genome, by CAZy family (locus or protein name [GenBank protein]).
Taxonomy ID: 3002640
Lineage: cellular organisms; Bacteria; Bacillati; Actinomycetota; Actinomycetes; Kitasatosporales; Streptomycetaceae; Streptomyces; unclassified Streptomyces
Glycoside Hydrolases (GH) in 57 proteins; GlycosylTransferases (GT) in 50 proteins; Polysaccharide Lyases (PL) in 6 proteins; Carbohydrate Esterases (CE) in 5 proteins; Auxiliary Activitys (AA) in 4 proteins; Carbohydrate-Binding Modules (CBM) in 21 proteins

GH2
  OYE22_29590 [WEV28876.1]
GH3
  OYE22_09840 [WEV25460.1]
  OYE22_31945 [WEV30068.1]
  OYE22_17750 [WEV26834.1]
GH4
  OYE22_32100 [WEV29324.1]
  OYE22_23535 [WEV27820.1]
GH6
  OYE22_04935 [WEV24617.1]
  OYE22_22360 [WEV29914.1]
GH8
  OYE22_08610 [WEV29684.1]
GH13
  OYE22_08580 (TreS) (fragment) [WEV25242.1]
  OYE22_08575 [WEV25241.1]
  OYE22_25640 [WEV28180.1]
GH15
  OYE22_27700 [WEV30005.1]
  OYE22_27400 [WEV28497.1]
GH18
  OYE22_11220 [WEV25706.1]
  OYE22_29620 [WEV28881.1]
  OYE22_30685 [WEV29066.1]
  OYE22_29950 [WEV28939.1]
  OYE22_31645 [WEV29239.1]
GH18+CBM5
  OYE22_03585 [WEV24386.1]
  OYE22_33225 [WEV29520.1]
GH20
  OYE22_20625 [WEV27334.1]
GH23
  OYE22_18620 [WEV26985.1]
  OYE22_25025 [WEV28076.1]
GH25
  OYE22_09455 [WEV25398.1]
  OYE22_08465 [WEV25220.1]
GH31
  OYE22_02125 [WEV24124.1]
GH33
  OYE22_11685 [WEV25787.1]
  OYE22_25460 [WEV28148.1]
  OYE22_28500 [WEV30019.1]
GH35
  OYE22_26765 [WEV28384.1]
GH38
  OYE22_07165 [WEV25000.1]
GH65
  OYE22_33165 [WEV29508.1]
GH84+CBM32
  OYE22_23570 [WEV27826.1]
GH89+CBM108
  OYE22_25675 [WEV28187.1]
GH114
  OYE22_12330 [WEV25894.1]
  OYE22_32290 [WEV30076.1]
GH154
  OYE22_01095 [WEV23938.1]
GH178
  OYE22_25210 [WEV28110.1]
GH184
  OYE22_10385 [WEV25549.1]
  OYE22_31140 [WEV30060.1]
GHnc
  OYE22_04875 [WEV24608.1]
  OYE22_11125 [WEV25688.1]
  OYE22_10155 [WEV25512.1]
  OYE22_22955 [WEV27721.1]
  OYE22_26845 [WEV28397.1]
  OYE22_32285 [WEV29353.1]
  OYE22_27530 [WEV28521.1]
GHnc+CBM50
  OYE22_32715 [WEV29426.1]
  OYE22_29915 [WEV28934.1]
  OYE22_21020 [WEV27397.1]
GT1
  OYE22_06100 [WEV24818.1]
  OYE22_12285 [WEV25886.1]
  OYE22_16530 [WEV26624.1]
  OYE22_32415 [WEV29375.1]
GT2
  OYE22_05830 [WEV24770.1]
  OYE22_01390 [WEV23994.1]
  OYE22_05790 [WEV24764.1]
  OYE22_05760 [WEV24759.1]
  OYE22_02530 [WEV24196.1]
  OYE22_20705 [WEV27347.1]
  OYE22_28780 [WEV28731.1]
  OYE22_30720 [WEV29071.1]
  OYE22_21490 [WEV27476.1]
  OYE22_30005 [WEV28949.1]
GT4
  OYE22_05810 [WEV24767.1]
  OYE22_02235 [WEV24145.1]
  OYE22_10170 (fragment) [WEV25514.1]
  OYE22_04890 [WEV24611.1]
  OYE22_02240 [WEV24146.1]
  OYE22_04915 [WEV24614.1]
  OYE22_04005 [WEV24464.1]
  OYE22_27690 [WEV28539.1]
  OYE22_26150 [WEV28273.1]
  OYE22_28855 [WEV28745.1]
  OYE22_19120 [WEV29848.1]
  OYE22_25805 [WEV28210.1]
  OYE22_25200 [WEV28108.1]
  OYE22_28815 [WEV28737.1]
  OYE22_12840 [WEV25987.1]
  OYE22_27815 [WEV28558.1]
GT9
  OYE22_05800 [WEV24765.1]
GT20
  OYE22_19510 [WEV27140.1]
GT28
  OYE22_26390 (MurG) [WEV28314.1]
GT35
  OYE22_08550 (GlgP) [WEV25237.1]
GT39
  OYE22_11800 [WEV25803.1]
GT51
  OYE22_06225 [WEV24838.1]
  OYE22_11060 [WEV25677.1]
  OYE22_22190 [WEV29911.1]
  OYE22_16125 [WEV26553.1]
  OYE22_17495 [WEV26791.1]
GT81
  OYE22_19515 [WEV27141.1]
GT87
  OYE22_25120 (fragment) [WEV29956.1]
GT119
  OYE22_26385 (FtsW) [WEV28313.1]
  OYE22_23780 (RodA) [WEV27860.1]
  OYE22_15850 [WEV26505.1]
GTnc
  OYE22_05805 [WEV24766.1]
  OYE22_21550 [WEV27487.1]
  OYE22_29445 (fragment) [WEV30034.1]
  OYE22_30285 [WEV28997.1]
  OYE22_15505 [WEV26450.1]
PL6
  OYE22_31620 [WEV29234.1]
PL7
  OYE22_03190 [WEV24314.1]
PL8
  OYE22_28345 [WEV28655.1]
PL12
  OYE22_28830 [WEV28740.1]
PL31
  OYE22_26865 [WEV28401.1]
CE4
  OYE22_00575 [WEV23846.1]
  OYE22_20375 [WEV29871.1]
CE9
  OYE22_19485 (NagA) [WEV27136.1]
CE14
  OYE22_10425 (MshB) [WEV25556.1]
  OYE22_11460 (McA) [WEV25750.1]
AA10
  OYE22_00865 [WEV23899.1]
  OYE22_33220 [WEV29519.1]
  OYE22_22400 [WEV27626.1]
  OYE22_12800 [WEV25980.1]
CBM2+GH18
  OYE22_00255 [WEV23784.1]
  OYE22_08905 [WEV29687.1]
CBM5+GH19
  OYE22_01055 [WEV23932.1]
CBM12
  OYE22_05645 [WEV24741.1]
CBM13
  OYE22_28165 [WEV28623.1]
  OYE22_28540 [WEV28691.1]
  OYE22_24120 [WEV27912.1]
CBM16+GH18
  OYE22_11210 [WEV25704.1]
CBM32+PL7
  OYE22_16755 [WEV26665.1]
CBM35
  OYE22_19470 [WEV27133.1]
CBM48+GH13
  OYE22_06140 (GlgX) [WEV24824.1]
  OYE22_08590 (GlgB) [WEV29681.1]
CBM50
  OYE22_03005 [WEV24280.1]
  OYE22_29715 [WEV28898.1]